A KEGG organism pathway
Organism: Lacticaseibacillus parahuelsenbergensis (Prokaryotes > Bacteria > Bacilli > Lacticaseibacillus)
Genes are placed on KEGG's reference pathway by orthology. The organism may not use every step.
Only part of this genome's gene assignments is listed here.

Genes:
* LACPH_001869: glycosyltransferase [K25205]

The pathway described above: Exopolysaccharide biosynthesis - Lacticaseibacillus parahuelsenbergensis
KEGG pathway lpah00543
Class: Metabolism > Glycan biosynthesis and metabolism

Extracellular polysaccharides or exopolysaccharides (EPS) are diverse macromolecules synthesized by microorganisms and secreted into the surrounding environment. Major parts of biofilms for bacterial communities are formed by exopolysaccharides, such as colonic acid, alginate, Psl polysaccharide, poly-N-acetyl-glucosamine and vibrio polysaccharide. Other examples of EPSs include amylovoran and stewartan in plant-pathogenic bacteria, as well as industrially used xanthan.
